TCA cycle in Wolbachia endosymbiont of Drosophila simulans wNo
Subsystem of EMBL GEMs Wolbachia endosymbiont of Drosophila simulans wNo, a genome-scale metabolic model of Wolbachia endosymbiont of Drosophila simulans wNo. It holds 3 reactions and 2 genes.
The model file names no subsystems; reactions are grouped by the subsystem or pathway that their identifiers have in BiGG, VMH, KEGG or MetaCyc, so a group may be only a fragment of its pathway.

- Fumarate + Menaquinol 6 => Succinate + Menaquinone 6 in the cytosol. FRD5 (EC 1.3.99.1), no gene assigned.
- NAD+ + Dihydrolipoamide => H+ + NADH + Lipoamide in the cytosol. Pyruvate dehydrogenase (dihydrolipoamide dehydrogenase) reversible (EC 1.8.1.4), encoded by WP_015587673.1.
- 2-Oxoglutarate + H+ + Lipoamide <=> CO2 + S Succinyldihydrolipoamide in the cytosol. Oxoglutarate dehydrogenase (lipoamide) (EC 1.2.4.2), encoded by WP_015587794.1.

Genes: WP_015587794.1, WP_015587673.1